Fatty acid biosynthesis - Chroicocephalus ridibundus (black-headed gull)
KEGG pathway crid00061
Organism: Chroicocephalus ridibundus (black-headed gull) (Eukaryotes > Animals > Birds > other Neoaves)
Projected from a reference pathway through KEGG orthologs, so not all of it need apply to this organism.
Only part of this genome's gene assignments is listed here.
Class: Metabolism > Lipid metabolism

Fatty acid biosynthesis, elongation (module M00083, complete in this genome)
1. Acetyl-[acyl-carrier protein] + Malonyl-[acyl-carrier protein] => Acetoacetyl-[acp]. Acetyl-[acyl-carrier protein] + Malonyl-[acyl-carrier protein] <=> Acetoacetyl-[acp] + CO2 + Acyl-carrier protein (R04355, EC 2.3.1.179, 2.3.1.85). Catalysed by fatty acid synthase, animal type: FASN (134523155); 3-oxoacyl-[acyl-carrier-protein] synthase II: OXSM (134511370).
2. Acetoacetyl-[acp] <=> (3R)-3-Hydroxybutanoyl-[acyl-carrier protein]. (3R)-3-Hydroxybutanoyl-[acyl-carrier protein] + NADP+ <=> Acetoacetyl-[acp] + NADPH + H+ (R04533, EC 2.3.1.85, 1.1.1.-). Catalysed by fatty acid synthase, animal type: FASN; carbonyl reductase 4 / 3-oxoacyl-[acyl-carrier protein] reductase beta subunit: CBR4 (134515763).
3. (3R)-3-Hydroxybutanoyl-[acyl-carrier protein] <=> But-2-enoyl-[acyl-carrier protein]. (3R)-3-Hydroxybutanoyl-[acyl-carrier protein] <=> But-2-enoyl-[acyl-carrier protein] + H2O (R04428, EC 2.3.1.85, 4.2.1.-). Catalysed by fatty acid synthase, animal type: FASN; 3-hydroxyacyl-thioester dehydratase, animal type: HTD2 (134521622).
4. But-2-enoyl-[acyl-carrier protein] <=> Butyryl-[acp]. Butyryl-[acp] + NADP+ <=> But-2-enoyl-[acyl-carrier protein] + NADPH + H+ (R04430, EC 2.3.1.85, 1.3.1.-). Catalysed by fatty acid synthase, animal type: FASN; mitochondrial enoyl-[acyl-carrier protein] reductase / trans-2-enoyl-CoA reductase: MECR (134525305).
5. Butyryl-[acp] + Malonyl-[acyl-carrier protein] => 3-Oxohexanoyl-[acp]. Butyryl-[acp] + Malonyl-[acyl-carrier protein] <=> 3-Oxohexanoyl-[acp] + CO2 + Acyl-carrier protein (R04952, EC 2.3.1.179, 2.3.1.85). Catalysed by fatty acid synthase, animal type: FASN; 3-oxoacyl-[acyl-carrier-protein] synthase II: OXSM.
6. 3-Oxohexanoyl-[acp] <=> (3R)-3-Hydroxyhexanoyl-[acyl-carrier protein]. (3R)-3-Hydroxyhexanoyl-[acyl-carrier protein] + NADP+ <=> 3-Oxohexanoyl-[acp] + NADPH + H+ (R04953, EC 2.3.1.85, 1.1.1.-). Catalysed by fatty acid synthase, animal type: FASN; carbonyl reductase 4 / 3-oxoacyl-[acyl-carrier protein] reductase beta subunit: CBR4.
7. (3R)-3-Hydroxyhexanoyl-[acyl-carrier protein] <=> trans-Hex-2-enoyl-[acp]. (3R)-3-Hydroxyhexanoyl-[acyl-carrier protein] <=> trans-Hex-2-enoyl-[acp] + H2O (R04954, EC 2.3.1.85, 4.2.1.-). Catalysed by fatty acid synthase, animal type: FASN; 3-hydroxyacyl-thioester dehydratase, animal type: HTD2.
8. trans-Hex-2-enoyl-[acp] <=> Hexanoyl-[acp]. Hexanoyl-[acp] + NADP+ <=> trans-Hex-2-enoyl-[acp] + NADPH + H+ (R04956, EC 2.3.1.85, 1.3.1.-). Catalysed by fatty acid synthase, animal type: FASN; mitochondrial enoyl-[acyl-carrier protein] reductase / trans-2-enoyl-CoA reductase: MECR.
9. Hexanoyl-[acp] + Malonyl-[acyl-carrier protein] => 3-Oxooctanoyl-[acp]. Hexanoyl-[acp] + Malonyl-[acyl-carrier protein] <=> 3-Oxooctanoyl-[acp] + CO2 + Acyl-carrier protein (R04957, EC 2.3.1.179, 2.3.1.85). Catalysed by fatty acid synthase, animal type: FASN; 3-oxoacyl-[acyl-carrier-protein] synthase II: OXSM.
10. 3-Oxooctanoyl-[acp] <=> (3R)-3-Hydroxyoctanoyl-[acyl-carrier protein]. (3R)-3-Hydroxyoctanoyl-[acyl-carrier protein] + NADP+ <=> 3-Oxooctanoyl-[acp] + NADPH + H+ (R04536, EC 2.3.1.85, 1.1.1.-). Catalysed by fatty acid synthase, animal type: FASN; carbonyl reductase 4 / 3-oxoacyl-[acyl-carrier protein] reductase beta subunit: CBR4.
11. (3R)-3-Hydroxyoctanoyl-[acyl-carrier protein] <=> trans-Oct-2-enoyl-[acp]. (3R)-3-Hydroxyoctanoyl-[acyl-carrier protein] <=> trans-Oct-2-enoyl-[acp] + H2O (R04537, EC 2.3.1.85, 4.2.1.-). Catalysed by fatty acid synthase, animal type: FASN; 3-hydroxyacyl-thioester dehydratase, animal type: HTD2.
12. trans-Oct-2-enoyl-[acp] <=> Octanoyl-[acp]. Octanoyl-[acp] + NADP+ <=> trans-Oct-2-enoyl-[acp] + NADPH + H+ (R04959, EC 2.3.1.85, 1.3.1.-). Catalysed by fatty acid synthase, animal type: FASN; mitochondrial enoyl-[acyl-carrier protein] reductase / trans-2-enoyl-CoA reductase: MECR.
13. Octanoyl-[acp] + Malonyl-[acyl-carrier protein] => 3-Oxodecanoyl-[acp]. Octanoyl-[acp] + Malonyl-[acyl-carrier protein] <=> 3-Oxodecanoyl-[acp] + CO2 + Acyl-carrier protein (R04960, EC 2.3.1.179, 2.3.1.85). Catalysed by fatty acid synthase, animal type: FASN; 3-oxoacyl-[acyl-carrier-protein] synthase II: OXSM.
14. 3-Oxodecanoyl-[acp] <=> (3R)-3-Hydroxydecanoyl-[acyl-carrier protein]. (3R)-3-Hydroxydecanoyl-[acyl-carrier protein] + NADP+ <=> 3-Oxodecanoyl-[acp] + NADPH (R04534, EC 2.3.1.85, 1.1.1.-). Catalysed by fatty acid synthase, animal type: FASN; carbonyl reductase 4 / 3-oxoacyl-[acyl-carrier protein] reductase beta subunit: CBR4.
15. (3R)-3-Hydroxydecanoyl-[acyl-carrier protein] <=> trans-Dec-2-enoyl-[acp]. (3R)-3-Hydroxydecanoyl-[acyl-carrier protein] <=> trans-Dec-2-enoyl-[acp] + H2O (R04535, EC 2.3.1.85, 4.2.1.-). Catalysed by fatty acid synthase, animal type: FASN; 3-hydroxyacyl-thioester dehydratase, animal type: HTD2.
16. trans-Dec-2-enoyl-[acp] <=> Decanoyl-[acp]. Decanoyl-[acp] + NADP+ <=> trans-Dec-2-enoyl-[acp] + NADPH + H+ (R04962, EC 2.3.1.85, 1.3.1.-). Catalysed by fatty acid synthase, animal type: FASN; mitochondrial enoyl-[acyl-carrier protein] reductase / trans-2-enoyl-CoA reductase: MECR.
17. Decanoyl-[acp] + Malonyl-[acyl-carrier protein] => 3-Oxododecanoyl-[acp]. Decanoyl-[acp] + Malonyl-[acyl-carrier protein] <=> 3-Oxododecanoyl-[acp] + CO2 + Acyl-carrier protein (R04963, EC 2.3.1.179, 2.3.1.85). Catalysed by fatty acid synthase, animal type: FASN; 3-oxoacyl-[acyl-carrier-protein] synthase II: OXSM.
18. 3-Oxododecanoyl-[acp] <=> (3R)-3-Hydroxydodecanoyl-[acyl-carrier protein]. (3R)-3-Hydroxydodecanoyl-[acyl-carrier protein] + NADP+ <=> 3-Oxododecanoyl-[acp] + NADPH + H+ (R04964, EC 2.3.1.85, 1.1.1.-). Catalysed by fatty acid synthase, animal type: FASN; carbonyl reductase 4 / 3-oxoacyl-[acyl-carrier protein] reductase beta subunit: CBR4.
19. (3R)-3-Hydroxydodecanoyl-[acyl-carrier protein] <=> trans-Dodec-2-enoyl-[acp]. (3R)-3-Hydroxydodecanoyl-[acyl-carrier protein] <=> trans-Dodec-2-enoyl-[acp] + H2O (R04965, EC 2.3.1.85, 4.2.1.-). Catalysed by fatty acid synthase, animal type: FASN; 3-hydroxyacyl-thioester dehydratase, animal type: HTD2.
20. trans-Dodec-2-enoyl-[acp] <=> Dodecanoyl-[acyl-carrier protein]. Dodecanoyl-[acyl-carrier protein] + NADP+ <=> trans-Dodec-2-enoyl-[acp] + NADPH + H+ (R04725, EC 2.3.1.85, 1.3.1.-). Catalysed by fatty acid synthase, animal type: FASN; mitochondrial enoyl-[acyl-carrier protein] reductase / trans-2-enoyl-CoA reductase: MECR.
21. Dodecanoyl-[acyl-carrier protein] + Malonyl-[acyl-carrier protein] => 3-Oxotetradecanoyl-[acp]. Dodecanoyl-[acyl-carrier protein] + Malonyl-[acyl-carrier protein] <=> 3-Oxotetradecanoyl-[acp] + CO2 + Acyl-carrier protein (R04726, EC 2.3.1.179, 2.3.1.85). Catalysed by fatty acid synthase, animal type: FASN; 3-oxoacyl-[acyl-carrier-protein] synthase II: OXSM.
22. 3-Oxotetradecanoyl-[acp] <=> (3R)-3-Hydroxytetradecanoyl-[acyl-carrier protein]. (3R)-3-Hydroxytetradecanoyl-[acyl-carrier protein] + NADP+ <=> 3-Oxotetradecanoyl-[acp] + NADPH + H+ (R04566, EC 2.3.1.85, 1.1.1.-). Catalysed by fatty acid synthase, animal type: FASN; carbonyl reductase 4 / 3-oxoacyl-[acyl-carrier protein] reductase beta subunit: CBR4.
23. (3R)-3-Hydroxytetradecanoyl-[acyl-carrier protein] <=> trans-Tetradec-2-enoyl-[acp]. (3R)-3-Hydroxytetradecanoyl-[acyl-carrier protein] <=> trans-Tetradec-2-enoyl-[acp] + H2O (R04568, EC 2.3.1.85, 4.2.1.-). Catalysed by fatty acid synthase, animal type: FASN; 3-hydroxyacyl-thioester dehydratase, animal type: HTD2.
24. trans-Tetradec-2-enoyl-[acp] <=> Tetradecanoyl-[acp]. Tetradecanoyl-[acp] + NADP+ <=> trans-Tetradec-2-enoyl-[acp] + NADPH + H+ (R04967, EC 2.3.1.85, 1.3.1.-). Catalysed by fatty acid synthase, animal type: FASN; mitochondrial enoyl-[acyl-carrier protein] reductase / trans-2-enoyl-CoA reductase: MECR.
25. Tetradecanoyl-[acp] + Malonyl-[acyl-carrier protein] => 3-Oxohexadecanoyl-[acp]. Tetradecanoyl-[acp] + Malonyl-[acyl-carrier protein] <=> 3-Oxohexadecanoyl-[acp] + CO2 + Acyl-carrier protein (R04968, EC 2.3.1.179, 2.3.1.85). Catalysed by fatty acid synthase, animal type: FASN; 3-oxoacyl-[acyl-carrier-protein] synthase II: OXSM.
26. 3-Oxohexadecanoyl-[acp] <=> (3R)-3-Hydroxypalmitoyl-[acyl-carrier protein]. (3R)-3-Hydroxypalmitoyl-[acyl-carrier protein] + NADP+ <=> 3-Oxohexadecanoyl-[acp] + NADPH + H+ (R04543, EC 2.3.1.85, 1.1.1.-). Catalysed by fatty acid synthase, animal type: FASN; carbonyl reductase 4 / 3-oxoacyl-[acyl-carrier protein] reductase beta subunit: CBR4.
27. (3R)-3-Hydroxypalmitoyl-[acyl-carrier protein] <=> trans-Hexadec-2-enoyl-[acp]. (3R)-3-Hydroxypalmitoyl-[acyl-carrier protein] <=> trans-Hexadec-2-enoyl-[acp] + H2O (R04544, EC 2.3.1.85, 4.2.1.-). Catalysed by fatty acid synthase, animal type: FASN; 3-hydroxyacyl-thioester dehydratase, animal type: HTD2.
28. trans-Hexadec-2-enoyl-[acp] <=> Hexadecanoyl-[acp]. Hexadecanoyl-[acp] + NADP+ <=> trans-Hexadec-2-enoyl-[acp] + NADPH + H+ (R04970, EC 2.3.1.85, 1.3.1.-). Catalysed by fatty acid synthase, animal type: FASN; mitochondrial enoyl-[acyl-carrier protein] reductase / trans-2-enoyl-CoA reductase: MECR.

Fatty acid biosynthesis, initiation (module M00082, complete in this genome)
1. Acetyl-CoA <=> Malonyl-CoA. ATP + Acetyl-CoA + HCO3- <=> ADP + Orthophosphate + Malonyl-CoA (R00742, EC 6.4.1.2). Catalysed by acetyl-CoA carboxylase / biotin carboxylase 2: ACACB (134522761); acetyl-CoA carboxylase / biotin carboxylase 1: ACACA (134518728).
2. Malonyl-CoA => Malonyl-[acyl-carrier protein]. Malonyl-CoA + Acyl-carrier protein <=> CoA + Malonyl-[acyl-carrier protein] (R01626, EC 2.3.1.39, 2.3.1.85). Catalysed by [acyl-carrier-protein] S-malonyltransferase: MCAT (134524509); fatty acid synthase, animal type: FASN.
3. From the substrate of step 1: Acetyl-CoA => Acetyl-[acyl-carrier protein]. Acetyl-CoA + Acyl-carrier protein <=> CoA + Acetyl-[acyl-carrier protein] (R01624, EC 2.3.1.85). Catalysed by fatty acid synthase, animal type: FASN.
4. Acetyl-[acyl-carrier protein] + Malonyl-[acyl-carrier protein] => Acetoacetyl-[acp]. Reaction R04355 (FASN, OXSM), as in step 1 of module M00083.

Further reactions
Hexadecanoic acid => Palmitoyl-CoA. ATP + Hexadecanoic acid + CoA <=> AMP + Palmitoyl-CoA + Diphosphate (R01280, EC 6.2.1.3). Catalysed by long-chain-fatty-acid---CoA ligase: ACSL1 (134515838), ACSL3 (134517114), ACSL5 (134517599), ACSL4 (134520782), ACSL6 (134521776); long-chain-fatty-acid---CoA ligase: ACSBG1 (134520582), ACSBG2 (134526230).
Acyl-[acyl-carrier protein] + Malonyl-[acyl-carrier protein] => 3-Oxoacyl-[acyl-carrier protein]. Acyl-[acyl-carrier protein] + Malonyl-[acyl-carrier protein] <=> 3-Oxoacyl-[acyl-carrier protein] + CO2 + Acyl-carrier protein (R02768, EC 2.3.1.179). Catalysed by 3-oxoacyl-[acyl-carrier-protein] synthase II: OXSM.
3-Oxoacyl-[acyl-carrier protein] <=> (3R)-3-Hydroxyacyl-[acyl-carrier protein]. (3R)-3-Hydroxyacyl-[acyl-carrier protein] + NADP+ <=> 3-Oxoacyl-[acyl-carrier protein] + NADPH + H+ (R02767, EC 1.1.1.-). Catalysed by carbonyl reductase 4 / 3-oxoacyl-[acyl-carrier protein] reductase beta subunit: CBR4.
(3R)-3-Hydroxyacyl-[acyl-carrier protein] <=> trans-2,3-Dehydroacyl-[acyl-carrier protein]. (3R)-3-Hydroxyacyl-[acyl-carrier protein] <=> trans-2,3-Dehydroacyl-[acyl-carrier protein] + H2O (R10208, EC 4.2.1.-). Catalysed by 3-hydroxyacyl-thioester dehydratase, animal type: HTD2.
trans-2,3-Dehydroacyl-[acyl-carrier protein] <=> Acyl-[acyl-carrier protein]. Acyl-[acyl-carrier protein] + NADP+ <=> trans-2,3-Dehydroacyl-[acyl-carrier protein] + NADPH + H+ (R01404, EC 1.3.1.-). Catalysed by fatty acid synthase, animal type: FASN; mitochondrial enoyl-[acyl-carrier protein] reductase / trans-2-enoyl-CoA reductase: MECR.
Hexadecanoyl-[acp] + Malonyl-[acyl-carrier protein] => 3-Oxostearoyl-[acp]. Hexadecanoyl-[acp] + Malonyl-[acyl-carrier protein] <=> 3-Oxostearoyl-[acp] + Acyl-carrier protein + CO2 (R07762, EC 2.3.1.179). Catalysed by 3-oxoacyl-[acyl-carrier-protein] synthase II: OXSM.
Octanoyl-[acp] => Octanoic acid. Octanoyl-[acp] + H2O <=> Acyl-carrier protein + Octanoic acid (R08157, EC 3.1.2.21). Catalysed by medium-chain acyl-[acyl-carrier-protein] hydrolase: OLAH (134511185).
Decanoyl-[acp] => Decanoic acid. Decanoyl-[acp] + H2O <=> Acyl-carrier protein + Decanoic acid (R08158, EC 3.1.2.21). Catalysed by medium-chain acyl-[acyl-carrier-protein] hydrolase: OLAH.
Dodecanoyl-[acyl-carrier protein] => Dodecanoic acid. Dodecanoyl-[acyl-carrier protein] + H2O <=> Acyl-carrier protein + Dodecanoic acid (R04014, EC 3.1.2.21). Catalysed by medium-chain acyl-[acyl-carrier-protein] hydrolase: OLAH.
Tetradecanoyl-[acp] => Tetradecanoic acid. Tetradecanoyl-[acp] + H2O <=> Acyl-carrier protein + Tetradecanoic acid (R08159, EC 3.1.2.14). Catalysed by fatty acid synthase, animal type: FASN.
Hexadecanoyl-[acp] => Hexadecanoic acid. Hexadecanoyl-[acp] + H2O <=> Acyl-carrier protein + Hexadecanoic acid (R01706, EC 2.3.1.85). Catalysed by fatty acid synthase, animal type: FASN.
Malonyl-CoA + Acetyl-CoA => Long-chain fatty acid. Acetyl-CoA + n Malonyl-CoA + 2n NADPH + 2n H+ <=> Long-chain fatty acid + n CO2 + 2n NADP+ + (n+1) CoA + n H2O (R05188, EC 2.3.1.85). Catalysed by fatty acid synthase, animal type: FASN.
Long-chain fatty acid => Long-chain acyl-CoA. ATP + Long-chain fatty acid + CoA <=> AMP + Diphosphate + Long-chain acyl-CoA (R00390, EC 6.2.1.3). Catalysed by long-chain-fatty-acid---CoA ligase: ACSL1, ACSL3, ACSL5, ACSL4, ACSL6; long-chain-fatty-acid---CoA ligase: ACSBG1, ACSBG2.
Malonate => Malonyl-CoA. ATP + Malonate + CoA <=> AMP + Diphosphate + Malonyl-CoA (R12300, EC 6.2.1.76, 6.2.1.-). Catalysed by malonyl-CoA/methylmalonyl-CoA synthetase: ACSF3 (134515647).
Long-chain acyl-[acyl-carrier protein] => Long-chain fatty acid. Long-chain acyl-[acyl-carrier protein] + H2O <=> Acyl-carrier protein + Long-chain fatty acid (R12329, EC 3.1.2.21). Catalysed by medium-chain acyl-[acyl-carrier-protein] hydrolase: OLAH.

Other genes on the map
HSD17B8 (134507848): 17beta-estradiol 17-dehydrogenase / 3alpha(17beta)-hydroxysteroid dehydrogenase (NAD+) / 3-oxoacyl-[acyl-carrier protein] reductase alpha subunit [K13370; EC 1.1.1.62, 1.1.1.239]

Modules complete in this genome
beta-Oxidation, acyl-CoA synthesis (M00086)
Fatty acid biosynthesis, initiation (M00082)
Fatty acid biosynthesis, elongation (M00083)
Fatty acid biosynthesis in mitochondria, animals (M00873)
